One subsystem of EMBL GEMs Gordonia shandongensis DSM 45094, a genome-scale metabolic model of Gordonia shandongensis DSM 45094: 3 reactions and 2 genes.
The model file names no subsystems; reactions are grouped by the subsystem or pathway that their identifiers have in BiGG, VMH, KEGG or MetaCyc, so a group may be only a fragment of its pathway.

1. Aldehyde dehydrogenase  propanal  NAD
   H2O + NAD+ + Propanal => 2 H+ + NADH + Propionate (n-C3:0)  (cytosol)
   Genes: WP_026917300.1

2. B phosphoglucomutase, EC 5.4.2.6
   Beta D glucose 6 phosphate <=> Beta D Glucose 1 phosphate  (cytosol)

3. Tartrate decarboxylase, EC 4.1.1.73
   H+ + L-tartrate => CO2 + (R)-Glycerate  (cytosol)
   Genes: WP_051198676.1

Subsystem: Carbohydrates and related molecules